Minicystis-rosea (paromita98/RECONSTRUCTION-OF-GENOME-SCALE-METABOLIC-MODEL): L-methionine biosynthesis I
Organism: Minicystis rosea
19 reactions and 6 genes.

reaction | equation | compartment | EC | gene rule | PMID
rxn01735_c0: L-Cystine L-Cysteine-lyase (deaminating) | H2O + L-Cystine <-> Pyruvate + NH3 + Thiocysteine | cytosol | 4.4.1.1, 4.2.1.15 | NZ_CP016211_1_13110955_13112073 or NZ_CP016211_1_5854424_5853300 or NZ_CP016211_1_9804865_9805869 | -
rxn03382_c0: O-Acetylhomoserine succinate-lyase (adding cysteine) | Selenocysteine + O-Acetylhomoserine <-> H+ + Acetate + Selenocystathionine | cytosol | 2.5.1.48 | NZ_CP016211_1_13110955_13112082 | -
rxn02302_c0: O-Acetyl-L-homoserine succinate-lyase (adding cysteine) | O-Acetyl-L-homoserine + L-Cysteine <-> H+ + Acetate + Cystathionine | cytosol | 2.5.1.48 | NZ_CP016211_1_13110955_13112082 | -
rxn00950_c0: Cystathionine L-homocysteine-lyase (deaminating) | H2O + Cystathionine -> Pyruvate + NH3 + Homocysteine | cytosol | 4.4.1.13, 4.4.1.6, 4.4.1.8 | NZ_CP016211_1_13110910_13112079 | -
rxn00693_c0: 5-Methyltetrahydrofolate:L-homocysteine S-methyltransferase | Homocysteine + 5-Methyltetrahydrofolate -> L-Methionine + Tetrahydrofolate | cytosol | 2.1.1.13 | NZ_CP016211_1_8143512_8147219 | -
rxn03052_c0: 5-Methyltetrahydropteroyltri-L-glutamate:L-homocysteine S-methyltransferase | Homocysteine + 5-Methyltetrahydropteroyltri-L-glutamate -> L-Methionine + Tetrahydropteroyltri-L-glutamate | cytosol | 2.1.1.14 | - | -
rxn16206_c0: 5-methyltetrahydropteroyltri-L-glutamate:L-selenohomocysteine Se-methyltransferase | 5-Methyltetrahydropteroyltri-L-glutamate + Selenohomocysteine <-> Tetrahydropteroyltri-L-glutamate + Selenomethionine | cytosol | 2.1.1.13 | NZ_CP016211_1_8143512_8147219 | -
rxn05957_c0: O4-succinyl-L-homoserine:hydrogen sulfide S-(3-amino-3-carboxypropyl)transferase | H2S + O-Succinyl-L-homoserine <-> Succinate + Homocysteine | cytosol | 2.5.1.48 | NZ_CP016211_1_13110955_13112082 | -
rxn01816_c0: O-Succinyl-L-homoserine succinate-lyase (adding cysteine) | H+ + Succinate + Cystathionine <-> L-Cysteine + O-Succinyl-L-homoserine | cytosol | 2.5.1.48 | NZ_CP016211_1_13110955_13112082 | -
rxn00566_c0: L-Cysteine hydrogen-sulfide-lyase (deaminating; pyruvate-forming) | H2O + L-Cysteine -> Pyruvate + H+ + NH3 + H2S | cytosol | 4.4.1.1, 4.2.1.15 | NZ_CP016211_1_13110955_13112073 or NZ_CP016211_1_5854424_5853300 or NZ_CP016211_1_9804865_9805869 | -
rxn15395_c0: O-Succinyl-L-homoserine succinate-lyase (adding cysteine) | L-Cysteine + O-Succinyl-L-homoserine <-> H+ + Succinate + (2R)-2-azaniumyl-4-{[(2R)-2-azaniumyl-2-carboxylatoethyl]sulfanyl}butanoate | cytosol | 2.5.1.48 | NZ_CP016211_1_13110955_13112082 | -
rxn03383_c0: O4-succinyl-L-homoserine:L-selenocysteine Se-(3-amino-3-carboxypropyl)transferase | Selenocysteine + O-Succinylhomoserine <-> H+ + Succinate + Selenocystathionine | cytosol | 2.5.1.48 | NZ_CP016211_1_13110955_13112082 | -
rxn03379_c0: Selenocystathionine L-homocysteine-lyase (deaminating) | H2O + Selenocystathionine -> Pyruvate + NH3 + Selenohomocysteine | cytosol | 4.4.1.13, 4.4.1.6, 4.4.1.8 | NZ_CP016211_1_13110910_13112079 | -
rxn06820_c0: O-phosphorylhomoserine:selenocysteine Se-(3-amino-3-carboxypropyl)transferase | Selenocysteine + O-Phosphorylhomoserine <-> H+ + Phosphate + Selenocystathionine | cytosol | 2.5.1.48 | NZ_CP016211_1_13110955_13112082 | -
rxn15166_c0: L-cystathionine L-homocysteine-lyase (deaminating; pyruvate-forming) | H2O + (2R)-2-azaniumyl-4-{[(2R)-2-azaniumyl-2-carboxylatoethyl]sulfanyl}butanoate -> Pyruvate + NH3 + Homocysteine | cytosol | 4.4.1.13, 4.4.1.6, 4.4.1.8 | NZ_CP016211_1_13110910_13112079 | -
rxn09948_c0: O-succinylhomoserine lyase (methanethiol) | MTTL + O-Succinyl-L-homoserine -> H+ + L-Methionine + Succinate | cytosol | 2.5.1.48 | NZ_CP016211_1_13110955_13112082 | -
rxn06282_c0: S-Alkyl-L-cysteine alkylthiol-lyase (deaminating) | H+ + H2O + S-Alkyl-L-cysteine -> Pyruvate + NH3 + Alkyl thiol | cytosol | 4.4.1.13, 4.4.1.6, 4.4.1.8 | NZ_CP016211_1_13110910_13112079 | -
rxn06404_c0: RS-CH2-CH(NH3+)COO- thiol-lyase (deaminating) | H+ + H2O + S-Aryl-L-cysteine -> Pyruvate + NH3 + RSH | cytosol | 4.4.1.13, 4.4.1.6, 4.4.1.8 | NZ_CP016211_1_13110910_13112079 | -
rxn15500_c0: O-phosphorylhomoserine:selenocysteine Se-(3-amino-3-carboxypropyl)transferase | O-Phospho-L-homoserine + Selenocysteine -> Phosphate + Selenocystathionine | cytosol | 2.5.1.48 | NZ_CP016211_1_13110955_13112082 | -